# Cellular respiration > tricarboxylic acid cycle > succinate dehydrogenase complex > components > component SDH6

Organism: Beta vulgaris subsp. vulgaris
Source: MapMan bin assignment (MapMan store resource 534)

Genes assigned to this bin (1):
- bv7_171390_hwua

Identifier: 2.3.6.1.6
Parent bin: Cellular respiration > tricarboxylic acid cycle > succinate dehydrogenase complex > components
